Nitrate reduction (assimilation) in Vallicoccus soli

Class: Nitrogen metabolism. Proteins placed by automatic annotation (unreviewed entries).

Member: assimilatory sulfite reductase (ferredoxin) (EC 1.8.7.1). Genes: D5H78_06170 (A0A3A3Z0R7)
  hydrogen sulfide + 6 oxidized [2Fe-2S]-[ferredoxin] + 3 H2O = sulfite + 6 reduced [2Fe-2S]-[ferredoxin] + 7 H(+) [RHEA:23132]
